Organism: Chionoecetes opilio. Proteins placed by automatic annotation (unreviewed entries).

Other members. Genes: Pcyt1b (GWK47_016496, A0A8J4Y146)

Pathway: phosphatidylcholine biosynthesis (phospholipid metabolism) in Chionoecetes opilio.
